Clusters of the STRING functional association network
Organism: Pseudozyma hubeiensis SY62

Cross-presentation of soluble exogenous antigens (endosomes): PHSY_000431, PHSY_000548, PHSY_000724, PHSY_001088, PHSY_001485, PHSY_001663, PHSY_001743, PHSY_002061, PHSY_002211, PHSY_002404, PHSY_002439, PHSY_002686, PHSY_002976, PHSY_002977, PHSY_003898, PHSY_003889, PHSY_004078, PHSY_004016, PHSY_000905, PHSY_004537, PHSY_004555, PHSY_004724, PHSY_004861, PHSY_005065, PHSY_005355, PHSY_002418, PHSY_005957, PHSY_006117, PHSY_006078, PHSY_005966, PHSY_006202, PHSY_006593, PHSY_006704, PHSY_006929, PHSY_006928, PHSY_006968, PHSY_007073, PHSY_007491, PHSY_005754, PHSY_006304, PHSY_006500, PHSY_006662, PHSY_006881
Guanine nucleotide exchange factor for Rho/Rac/Cdc42-like GTPases, and Fungal specific transcription factor domain: PHSY_000005, PHSY_002142, PHSY_003332, PHSY_002508, PHSY_003061
Mixed, incl. Mechanosensitive ion channel: PHSY_001062, PHSY_002436, PHSY_003474, PHSY_003838, PHSY_004257
Mixed, incl. DHHC palmitoyltransferase, and Vacuole inheritance: PHSY_000570, PHSY_001102, PHSY_002032, PHSY_003202, PHSY_003123, PFA4, PHSY_004214, PHSY_004695, PHSY_004771, PHSY_002558, PHSY_006717, PHSY_007454
Mixed, incl. Surfactant metabolism, and Vacuole inheritance: PHSY_001102, PHSY_002032, PHSY_003123, PFA4, PHSY_004214, PHSY_004695, PHSY_004771
Cross-presentation of soluble exogenous antigens (endosomes): PHSY_000431, PHSY_000724, PHSY_001088, PHSY_001485, PHSY_001663, PHSY_001743, PHSY_002061, PHSY_002211, PHSY_002439, PHSY_002686, PHSY_002976, PHSY_003889, PHSY_004016, PHSY_000905, PHSY_004537, PHSY_004555, PHSY_004724, PHSY_005065, PHSY_005355, PHSY_002418, PHSY_005957, PHSY_006117, PHSY_006078, PHSY_005966, PHSY_006202, PHSY_006593, PHSY_006704, PHSY_006929, PHSY_006928, PHSY_006968, PHSY_007073, PHSY_007491, PHSY_005754, PHSY_006304, PHSY_006500, PHSY_006881
Mixed, incl. Aminoacyltransferase activity, and SNARE associated Golgi protein: PHSY_000570, PHSY_003202, PHSY_002558, PHSY_006717, PHSY_007454
Mixed, incl. Transmembrane amino acid transporter protein, and O-acetyltransferase activity: PHSY_000160, PHSY_001069, PHSY_001122, PHSY_001227, PHSY_001509, PHSY_001538, PHSY_002110, PHSY_002267, PHSY_002416, PHSY_003008, PHSY_003243, PHSY_003466, PHSY_003636, PHSY_003762, PHSY_003923, PHSY_004196, PHSY_004353, PHSY_004802, PHSY_004912, PHSY_002036, PHSY_005891, PHSY_006055, PHSY_006038, PHSY_002825, PHSY_006160, PHSY_006275, PHSY_003176, PHSY_006670, PHSY_006697, PHSY_007201, PHSY_007200, PHSY_005081, PHSY_005186, PHSY_005231, PHSY_006866
Mixed, incl. Transmembrane amino acid transporter protein, and O-acetyltransferase activity: PHSY_000160, PHSY_001069, PHSY_001122, PHSY_001509, PHSY_001538, PHSY_002110, PHSY_002267, PHSY_002416, PHSY_003008, PHSY_003243, PHSY_003466, PHSY_003636, PHSY_003923, PHSY_004353, PHSY_004802, PHSY_004912, PHSY_002036, PHSY_006055, PHSY_006038, PHSY_002825, PHSY_006160, PHSY_006275, PHSY_003176, PHSY_006697, PHSY_005081, PHSY_005186, PHSY_005231
Mixed, incl. Transmembrane amino acid transporter protein, and O-acetyltransferase activity: PHSY_000160, PHSY_001509, PHSY_001538, PHSY_002110, PHSY_002267, PHSY_002416, PHSY_003008, PHSY_003243, PHSY_003466, PHSY_003923, PHSY_004353, PHSY_004802, PHSY_004912, PHSY_002036, PHSY_002825, PHSY_006160, PHSY_003176, PHSY_006697, PHSY_005081, PHSY_005186, PHSY_005231
Mixed, incl. O-acetyltransferase activity, and Proteolipid membrane potential modulator: PHSY_001538, PHSY_002267, PHSY_002416, PHSY_003008, PHSY_003243, PHSY_003923, PHSY_004353, PHSY_004802, PHSY_002036, PHSY_002825, PHSY_003176, PHSY_005081, PHSY_005186
Mixed, incl. O-acetyltransferase activity, and Proteolipid membrane potential modulator: PHSY_001538, PHSY_002267, PHSY_002416, PHSY_003923, PHSY_002825, PHSY_005081
Proteasome complex: PHSY_000431, PHSY_000724, PHSY_001088, PHSY_001485, PHSY_001663, PHSY_001743, PHSY_002211, PHSY_002439, PHSY_002686, PHSY_002976, PHSY_004016, PHSY_000905, PHSY_004537, PHSY_004555, PHSY_004724, PHSY_005065, PHSY_005355, PHSY_002418, PHSY_005957, PHSY_006117, PHSY_006078, PHSY_005966, PHSY_006202, PHSY_006593, PHSY_006704, PHSY_006928, PHSY_006968, PHSY_005754, PHSY_006304, PHSY_006500, PHSY_006881
Proteasome regulatory particle: PHSY_000431, PHSY_001088, PHSY_001485, PHSY_001663, PHSY_002439, PHSY_004016, PHSY_004537, PHSY_004724, PHSY_005065, PHSY_002418, PHSY_006117, PHSY_005966, PHSY_006202, PHSY_006704, PHSY_006928, PHSY_006968, PHSY_006304, PHSY_006881
Transmembrane amino acid transporter protein, and Intracellular mRNA localization: PHSY_001509, PHSY_004912, PHSY_006160, PHSY_006697, PHSY_005231
Proteasome regulatory particle: PHSY_000431, PHSY_001088, PHSY_001485, PHSY_001663, PHSY_002439, PHSY_004016, PHSY_004724, PHSY_005065, PHSY_002418, PHSY_005966, PHSY_006928, PHSY_006968, PHSY_006881
Mixed, incl. Glutathione conjugation, and Ether lipid metabolism: PHSY_000044, PHSY_000116, PHSY_000237, PHSY_000448, PHSY_000676, PHSY_000771, PHSY_001172, PHSY_001794, PHSY_002108, PHSY_002337, PHSY_003023, PHSY_000204, PHSY_003592, PHSY_003844, PHSY_003967, PHSY_004254, PHSY_004290, PHSY_004437, PHSY_004400, PHSY_004806, PHSY_001689, PHSY_004988, PHSY_005187, PHSY_001926, PHSY_005375, PHSY_005426, PHSY_005384, PHSY_005555, PHSY_005982, PHSY_006123, PHSY_006195, PHSY_006116, PHSY_006492, PHSY_006774, PHSY_006700, PHSY_003563, PHSY_003674, PHSY_007055, PHSY_006953, PHSY_004070, PHSY_007442, PHSY_004198, PHSY_005362
Nuclear proteasome complex, and Proteasomal ATPase OB C-terminal domain: PHSY_000431, PHSY_001663, PHSY_004016, PHSY_002418, PHSY_006928
Mixed, incl. Glutathione conjugation, and Ether lipid metabolism: PHSY_000044, PHSY_000237, PHSY_000448, PHSY_000676, PHSY_000771, PHSY_001172, PHSY_001794, PHSY_002108, PHSY_002337, PHSY_003023, PHSY_000204, PHSY_003844, PHSY_003967, PHSY_004254, PHSY_004290, PHSY_004437, PHSY_004400, PHSY_004806, PHSY_001689, PHSY_004988, PHSY_005187, PHSY_005375, PHSY_005426, PHSY_005384, PHSY_005555, PHSY_005982, PHSY_006195, PHSY_006116, PHSY_006492, PHSY_006774, PHSY_006700, PHSY_003563, PHSY_003674, PHSY_007055, PHSY_004070, PHSY_007442, PHSY_004198, PHSY_005362
Ether lipid metabolism, and Glutathione conjugation: PHSY_000237, PHSY_000448, PHSY_002108, PHSY_000204, PHSY_004290, PHSY_004437, PHSY_004806, PHSY_001689, PHSY_004988, PHSY_005187, PHSY_005375, PHSY_005426, PHSY_005384, PHSY_005982, PHSY_006116, PHSY_006774, PHSY_003563, PHSY_003674, PHSY_005362
Mixed, incl. Ether lipid metabolism, and YtcJ like: PHSY_002108, PHSY_000204, PHSY_004290, PHSY_004437, PHSY_004806, PHSY_005187, PHSY_005375, PHSY_005426, PHSY_005384, PHSY_005982, PHSY_006116, PHSY_006774, PHSY_003674, PHSY_005362
Platelet-activating factor acetylhydrolase, isoform II, and Mug190-like, C2A domain: PHSY_002108, PHSY_000204, PHSY_004290, PHSY_004437, PHSY_005375, PHSY_005982
Glutathione conjugation: PHSY_004806, PHSY_005426, PHSY_005384, PHSY_006774, PHSY_003674, PHSY_005362
Glutathione conjugation: PHSY_000237, PHSY_000448, PHSY_001689, PHSY_004988, PHSY_003563
Mixed, incl. Hemerythrin-like, and ThuA-like domain: PHSY_000044, PHSY_000676, PHSY_000771, PHSY_001794, PHSY_003023, PHSY_003844, PHSY_003967, PHSY_004254, PHSY_004400, PHSY_005555, PHSY_006195, PHSY_006492, PHSY_004070, PHSY_007442, PHSY_004198
Mixed, incl. Galactosyltransferase activity, and Complex1_LYR-like: PHSY_000044, PHSY_000676, PHSY_000771, PHSY_001794, PHSY_003023, PHSY_004254, PHSY_005555, PHSY_006195, PHSY_006492, PHSY_004070
Galactosyltransferase activity, and Complex1_LYR-like: PHSY_000044, PHSY_000676, PHSY_003023, PHSY_005555, PHSY_006492
Mixed, incl. Extracellular matrix, and Cell adhesion: PHSY_000771, PHSY_001794, PHSY_004254, PHSY_006195, PHSY_004070
Mixed, incl. Tetracycline resistance protein TetA/multidrug resistance protein MdtG, and Zinc finger, HIT-type: PHSY_000542, PHSY_001303, PHSY_001167, PHSY_002099, PHSY_002409, PHSY_003132, PHSY_003115, PHSY_004460, PHSY_004667, PHSY_005815, PHSY_006104
Mixed, incl. Tetracycline resistance protein TetA/multidrug resistance protein MdtG, and Histidine triad (HIT) protein: PHSY_000542, PHSY_001303, PHSY_002099, PHSY_004460, PHSY_005815, PHSY_006104
Mixed, incl. Zinc finger, HIT-type, and snRNP binding: PHSY_001167, PHSY_002409, PHSY_003132, PHSY_003115, PHSY_004667
Mixed, incl. Dipeptidase activity, and Polyketide metabolic process: PHSY_000172, PHSY_000736, PHSY_001402, PHSY_001690, PHSY_001100
PrpF protein, and Glyoxalase/Bleomycin resistance protein/Dihydroxybiphenyl dioxygenase: PHSY_001825, PHSY_003267, PHSY_003272, PHSY_003270, PHSY_003268
Mixed, incl. Peptidyl-lysine monomethylation, and Secretory component protein Psh3/Shr3: PHSY_001223, PHSY_002096, PHSY_002415, PHSY_002712, PHSY_003679, PHSY_003666, PHSY_004209, PHSY_004195, PHSY_004796, PHSY_004879, PHSY_005271
Peptidyl-lysine monomethylation: PHSY_001223, PHSY_002096, PHSY_002712, PHSY_004209, PHSY_004879
Proteasome/cyclosome repeat, and Proteasome regulatory particle, lid subcomplex: PHSY_001088, PHSY_002439, PHSY_004724, PHSY_005065, PHSY_005966
Beta-glucan synthesis-associated protein Skn1/Kre6/Sbg1, and Protein Rot1: PHSY_000332, PHSY_000536, PHSY_001284, PHSY_002171, PHSY_002172, PHSY_003497, PHSY_001065, PHSY_001564, PHSY_005242, PHSY_006540, PHSY_003216, PHSY_006538, PHSY_006541, PHSY_006546, PHSY_007175, PHSY_005764, PHSY_006542
Beta-glucan synthesis-associated protein Skn1/Kre6/Sbg1, and Protein Rot1: PHSY_001284, PHSY_002171, PHSY_002172, PHSY_001065, PHSY_005242, PHSY_006540, PHSY_006541, PHSY_006546, PHSY_007175, PHSY_005764, PHSY_006542
Protein Rot1, and Beta-glucan synthesis-associated protein Skn1/Kre6/Sbg1: PHSY_002171, PHSY_002172, PHSY_001065, PHSY_005242, PHSY_006541, PHSY_007175
Mixed, incl. Yro2-like, 7TM domain, and Nucleoside transport: PHSY_000779, PHSY_000912, PHSY_001149, PHSY_001495, PHSY_003966, PHSY_006063, PHSY_005824
